Pathway: Butanoate metabolism - Musa acuminata (dessert banana)
KEGG pathway mus00650
Organism: Musa acuminata (dessert banana) (Eukaryotes > Plants > Monocots > Banana family)
Projected from a reference pathway through KEGG orthologs, so not all of it need apply to this organism.
Class: Metabolism > Carbohydrate metabolism

[GABA (gamma-Aminobutyrate) shunt (module M00027, complete in this genome)]
Step 1: L-Glutamate => 4-Aminobutanoate. L-Glutamate <=> 4-Aminobutanoate + CO2 (R00261, EC 4.1.1.15). Catalysed by glutamate decarboxylase: 103990848, 103995822, 103991481, 103995270, 103982275.
Step 2: 4-Aminobutanoate <=> Succinate semialdehyde. 4-Aminobutanoate + Pyruvate <=> Succinate semialdehyde + L-Alanine (R10178, EC 2.6.1.96). Catalysed by 4-aminobutyrate---pyruvate transaminase: 103983705.
Step 3: Succinate semialdehyde => Succinate. Succinate semialdehyde + NAD+ + H2O <=> Succinate + NADH + H+ (R00713, EC 1.2.1.24). Catalysed by succinate-semialdehyde dehydrogenase, mitochondrial: 103986300.

[Ketone body biosynthesis, acetyl-CoA => acetoacetate/3-hydroxybutyrate/acetone (module M00088, partly present)]
Step 1: Acetyl-CoA <=> Acetoacetyl-CoA. 2 Acetyl-CoA <=> CoA + Acetoacetyl-CoA (R00238, EC 2.3.1.9). Catalysed by acetyl-CoA C-acetyltransferase: 103984151, 103981201, 103993680.
Step 2: Acetoacetyl-CoA + Acetyl-CoA => (S)-3-Hydroxy-3-methylglutaryl-CoA. (S)-3-Hydroxy-3-methylglutaryl-CoA + CoA <=> Acetyl-CoA + H2O + Acetoacetyl-CoA (R01978, EC 2.3.3.10). Catalysed by hydroxymethylglutaryl-CoA synthase: 103980621, 103996621.
Step 3: (S)-3-Hydroxy-3-methylglutaryl-CoA => Acetoacetate + Acetyl-CoA. (S)-3-Hydroxy-3-methylglutaryl-CoA <=> Acetyl-CoA + Acetoacetate (R01360, EC 4.1.3.4). Catalysed by hydroxymethylglutaryl-CoA lyase: 103971040, 103981077, 103995156.
Step 4: Acetoacetate <=> (R)-3-Hydroxybutanoate. Reaction R01361. No gene is listed for this step.
Step 5: From the product of step 3: Acetoacetate => Acetone. Reaction R01366. No gene is listed for this step.

[Further reactions]
Pyruvate => (S)-2-Acetolactate. (S)-2-Acetolactate + CO2 <=> 2 Pyruvate (R00226, EC 2.2.1.6). Catalysed by acetolactate synthase I/II/III large subunit: 103987993, 104000682; acetolactate synthase I/III small subunit: 103989338, 103987648.
Butanoic acid => Butanoyl-CoA. ATP + Butanoic acid + CoA <=> AMP + Diphosphate + Butanoyl-CoA (R01176, EC 6.2.1.2). Catalysed by acetate/butyrate---CoA ligase: 103998089, 103977657.
Crotonoyl-CoA <=> (S)-3-Hydroxybutanoyl-CoA. (S)-3-Hydroxybutanoyl-CoA <=> Crotonoyl-CoA + H2O (R03026, EC 4.2.1.17). Catalysed by enoyl-CoA hydratase: 103993324, 103970433.
(S)-3-Hydroxybutanoyl-CoA <=> Acetoacetyl-CoA. (S)-3-Hydroxybutanoyl-CoA + NADP+ <=> Acetoacetyl-CoA + NADPH + H+ (R01976, EC 1.1.1.157). Catalysed by 3-hydroxybutyryl-CoA dehydrogenase: 103998470.
2-Oxoglutarate => 2-Hydroxyglutarate. 2-Hydroxyglutarate + FAD <=> 2-Oxoglutarate + FADH2 (R03534, EC 1.1.99.2). Catalysed by 2-hydroxyglutarate dehydrogenase: 103971924.
4-Hydroxybutanoic acid <=> Succinate semialdehyde. 4-Hydroxybutanoic acid + NADP+ <=> Succinate semialdehyde + H+ + NADPH (R09281, EC 1.1.1.-). Catalysed by glyoxylate/succinic semialdehyde reductase: 103995976, 103992702.

[Modules complete in this genome]
GABA (gamma-Aminobutyrate) shunt (M00027)
